Pathway: Histidine metabolism - Acinetobacter oleivorans
KEGG pathway acd00340
Organism: Acinetobacter oleivorans (Prokaryotes > Bacteria > other Gammaproteobacteria > Acinetobacter)
Derived from the reference map by orthology, which does not show that the pathway is active here.
Class: Metabolism > Amino acid metabolism

Histidine biosynthesis, PRPP => histidine (module M00026, complete in this genome):
Step 1: 5-Phospho-alpha-D-ribose 1-diphosphate <=> 1-(5-Phospho-D-ribosyl)-ATP. 1-(5-Phospho-D-ribosyl)-ATP + Diphosphate <=> ATP + 5-Phospho-alpha-D-ribose 1-diphosphate (R01071, EC 2.4.2.17). Catalysed by ATP phosphoribosyltransferase: hisG (AOLE_16320); ATP phosphoribosyltransferase regulatory subunit: AOLE_13545.
Step 2: 1-(5-Phospho-D-ribosyl)-ATP => Phosphoribosyl-AMP. 1-(5-Phospho-D-ribosyl)-ATP + H2O <=> Phosphoribosyl-AMP + Diphosphate (R04035, EC 3.6.1.31). Catalysed by phosphoribosyl-AMP cyclohydrolase / phosphoribosyl-ATP pyrophosphohydrolase: AOLE_17700.
Step 3: Phosphoribosyl-AMP => 5-(5-Phospho-D-ribosylaminoformimino)-1-(5-phosphoribosyl)-imidazole-4-carboxamide. Phosphoribosyl-AMP + H2O <=> 5-(5-Phospho-D-ribosylaminoformimino)-1-(5-phosphoribosyl)-imidazole-4-carboxamide (R04037, EC 3.5.4.19). Catalysed by phosphoribosyl-AMP cyclohydrolase / phosphoribosyl-ATP pyrophosphohydrolase: AOLE_17700.
Step 4: 5-(5-Phospho-D-ribosylaminoformimino)-1-(5-phosphoribosyl)-imidazole-4-carboxamide <=> N-(5'-Phospho-D-1'-ribulosylformimino)-5-amino-1-(5''-phospho-D-ribosyl)-4-imidazolecarboxamide (R04640, EC 5.3.1.16). Catalysed by phosphoribosylformimino-5-aminoimidazole carboxamide ribotide isomerase: AOLE_01260.
Step 5: N-(5'-Phospho-D-1'-ribulosylformimino)-5-amino-1-(5''-phospho-D-ribosyl)-4-imidazolecarboxamide => D-erythro-1-(Imidazol-4-yl)glycerol 3-phosphate. N-(5'-Phospho-D-1'-ribulosylformimino)-5-amino-1-(5''-phospho-D-ribosyl)-4-imidazolecarboxamide + L-Glutamine <=> D-erythro-1-(Imidazol-4-yl)glycerol 3-phosphate + 1-(5'-Phosphoribosyl)-5-amino-4-imidazolecarboxamide + L-Glutamate (R04558, EC 4.3.2.10). Catalysed by imidazole glycerol-phosphate synthase subunit HisF: AOLE_01215; imidazole glycerol-phosphate synthase subunit HisH: hisH (AOLE_01275).
Step 6: D-erythro-1-(Imidazol-4-yl)glycerol 3-phosphate => 3-(Imidazol-4-yl)-2-oxopropyl phosphate. D-erythro-1-(Imidazol-4-yl)glycerol 3-phosphate <=> 3-(Imidazol-4-yl)-2-oxopropyl phosphate + H2O (R03457, EC 4.2.1.19). Catalysed by imidazoleglycerol-phosphate dehydratase: hisB (AOLE_01280).
Step 7: 3-(Imidazol-4-yl)-2-oxopropyl phosphate <=> L-Histidinol phosphate. L-Histidinol phosphate + 2-Oxoglutarate <=> 3-(Imidazol-4-yl)-2-oxopropyl phosphate + L-Glutamate (R03243, EC 2.6.1.9). Catalysed by histidinol-phosphate aminotransferase: AOLE_16310.
Step 8: L-Histidinol phosphate => L-Histidinol. Reaction R03013. No gene is listed for this step.
Step 9: L-Histidinol => L-Histidinal. L-Histidinol + NAD+ <=> L-Histidinal + NADH + H+ (R03012, EC 1.1.1.23). Catalysed by histidinol dehydrogenase: hisD (AOLE_16315).
Step 10: L-Histidinal => L-Histidine. L-Histidinal + H2O + NAD+ <=> L-Histidine + NADH + H+ (R01163, EC 1.1.1.23). Catalysed by histidinol dehydrogenase: hisD.

Histidine degradation, histidine => N-formiminoglutamate => glutamate (module M00045, complete in this genome):
Step 1: L-Histidine => Urocanate. L-Histidine <=> Urocanate + Ammonia (R01168, EC 4.3.1.3). Catalysed by histidine ammonia-lyase: AOLE_00360, AOLE_16850.
Step 2: Urocanate => 4-Imidazolone-5-propanoate. 4-Imidazolone-5-propanoate <=> Urocanate + H2O (R02914, EC 4.2.1.49). Catalysed by urocanate hydratase: AOLE_00355.
Step 3: 4-Imidazolone-5-propanoate => N-Formimino-L-glutamate. 4-Imidazolone-5-propanoate + H2O <=> N-Formimino-L-glutamate (R02288, EC 3.5.2.7). Catalysed by imidazolonepropionase: AOLE_00370.
Step 4: N-Formimino-L-glutamate => N-Formyl-L-glutamate. Reaction R02286. No gene is listed for this step.
Step 5: N-Formyl-L-glutamate => L-Glutamate. Reaction R00525. No gene is listed for this step.
* Alternative to steps 4-5: N-Formimino-L-glutamate => L-Glutamate. N-Formimino-L-glutamate + H2O <=> L-Glutamate + Formamide (R02285, EC 3.5.3.8). Catalysed by formiminoglutamase: AOLE_00375.

Modules complete in this genome:
* Histidine biosynthesis, PRPP => histidine (M00026)
* Histidine degradation, histidine => N-formiminoglutamate => glutamate (M00045)
